Organism: Streptomyces chattanoogensis. Proteins placed by automatic annotation (unreviewed entries).

Sub-pathway: heme O from protoheme
Step 1 of 1: heme o synthase (EC 2.5.1.141). Genes: ctaB (ADL29_31670, A0A0N0XS51)
  heme b + (2E,6E)-farnesyl diphosphate + H2O = Fe(II)-heme o + diphosphate [RHEA:28070]

Pathway: heme O biosynthesis (porphyrin-containing compound metabolism) in Streptomyces chattanoogensis.
